LOC103847359 targets
Brassica rapa, PlantRegMap

Product: putative homeobox-leucine zipper protein ATHB-51
Method: promoter motif matches that lie in conserved elements or pass the FunTFBS conservation filter

Targets with a functional binding site (FunTFBS) (18):
LOC103865127, LOC103857387, LOC103844355, LOC103856414, LOC103874046, LOC103855123, LOC103835839, LOC103870788, LOC103858412, LOC103827928, LOC103855124, LOC103866497, LOC103858685, LOC103830874, LOC103861509, LOC103870681, LOC103853791, LOC103865489

Targets with a motif in a conserved element (81):
LOC103249141, LOC103828364, LOC103828715, LOC103829556, LOC103830454, LOC103831234, LOC103831371, LOC103831816, LOC103832091, LOC103832202, LOC103832460, LOC103833165, LOC103833475, LOC103836548, LOC103836826, LOC103837000, LOC103837200, LOC103838211, LOC103838228, LOC103839583, LOC103839755, LOC103843810, LOC103843849, LOC103844164, LOC103845142,
LOC103845619, LOC103845976, LOC103846962, LOC103848174, LOC103850640, LOC103851135, LOC103852513, LOC103852580, LOC103853033, LOC103853223, LOC103853556, LOC103853608, LOC103854373, LOC103855193, LOC103856888, LOC103857860, LOC103858395, LOC103858440, LOC103858468, LOC103858721, LOC103859334, LOC103859846, LOC103860058, LOC103860423, LOC103860427,
LOC103860983, LOC103861525, LOC103862000, LOC103862430, LOC103862510, LOC103863903, LOC103864017, LOC103864307, LOC103865044, LOC103865280, LOC103865627, LOC103865772, LOC103865821, LOC103866363, LOC103866398, LOC103866737, LOC103867143, LOC103867738, LOC103868018, LOC103868077, LOC103868112, LOC103869665, LOC103870202, LOC103870368, LOC103870501,
LOC103870546, LOC103871792, LOC103871975, LOC103872348, LOC103874453, LOC103875105
